A KEGG organism pathway
Organism: Lachancea thermotolerans (Eukaryotes > Fungi > Ascomycetes > Saccharomycetes)
Projected from a reference pathway through KEGG orthologs, so not all of it need apply to this organism.

## Interactions and regulation (reference wiring, genes placed by orthology)
* Key: -> activation, -| inhibition, => induced expression, =| repressed expression, --- binding, -+- dissociation, ..> indirect effect, -/- lost interaction, ... state change.
* KLTH0H05060g [PAN2] --- KLTH0C00484g [PAN3]
* KLTH0G14344g [PABPC] -> KLTH0C00484g [PAN3] (binding/association)
* KLTH0G14344g [PABPC] -> KLTH0A07656g [CNOT7_8]

## Genes
* KLTH0G15488g: 5'-(N(7)-methyl 5'-triphosphoguanosine)-(mRNA) diphosphatase [K12584; EC 3.6.1.59]
* KLTH0B08426g: exosome non-catalytic core subunit CSL4 [K07573]
* KLTH0H14696g: exosome non-catalytic core subunit RRP4 [K03679]
* KLTH0F19558g: exosome non-catalytic core subunit RRP40 [K03681]
* KLTH0F03718g: exosome non-catalytic core subunit RRP43 [K12586]
* KLTH0D03960g: exosome non-catalytic core subunit MTR3 [K12587]
* KLTH0F09372g: exosome non-catalytic core subunit RRP42 [K12589]
* KLTH0B01738g: exosome non-catalytic core subunit SKI6 [K11600]
* KLTH0F11924g: exosome non-catalytic core subunit RRP46 [K12590]
* KLTH0G06644g: exosome non-catalytic core subunit RRP45 [K03678]
* KLTH0H13420g: exosome catalytic subunit DIS3 [K12585; EC 3.1.13.-]
* KLTH0C11066g: exosome nuclease subunit RRP6 [K12591; EC 3.1.13.-]
* KLTH0E03718g: KLTH0E03718p [K12592]
* KLTH0A06402g: KLTH0A06402p [K12594]
* KLTH0A01276g: non-canonical poly(A) polymerase TRF5 [K12596]
* KLTH0A05214g: TRAMP complex RNA-binding subunit [K12597]
* KLTH0G17424g: KLTH0G17424p [K12597]
* KLTH0H10406g: ATP-dependent RNA helicase MTR4 [K12598; EC 5.6.2.6]
* KLTH0D14630g: SKI complex RNA helicase subunit SKI2 [K12599; EC 5.6.2.6]
* KLTH0A00638g: SKI complex subunit tetratricopeptide repeat protein SKI3 [K12600]
* KLTH0G01650g: SKI complex subunit WD repeat protein SKI8 [K12601]
* KLTH0D02310g: CCR4-NOT core exoribonuclease subunit CCR4 [K12603; EC 3.1.13.4]
* KLTH0A07502g: CCR4-NOT core subunit CDC39 [K12604]
* KLTH0H01320g: CCR4-NOT core subunit CDC36 [K12605]
* KLTH0A03652g: CCR4-NOT core subunit NOT3 [K12580]
* KLTH0F11880g: CCR4-NOT core subunit NOT5 [K12580]
* KLTH0A04532g: CCR4-NOT core ubiquitin-protein ligase subunit MOT2 [K10643; EC 2.3.2.27]
* KLTH0A07656g: CCR4-NOT core DEDD family RNase subunit POP2 [K12581]
* KLTH0A01672g: CCR4-NOT core subunit CAF40 [K12606]
* KLTH0G18326g: KLTH0G18326p [K12608]
* KLTH0F02002g: KLTH0F02002p [K12609]
* KLTH0G14344g: polyadenylate-binding protein [K13126]
* KLTH0H05060g: poly(A)-specific ribonuclease [K12571; EC 3.1.13.4]
* KLTH0C00484g: KLTH0C00484p [K12572]
* KLTH0F19822g: KLTH0F19822p [K12612]
* KLTH0B05104g: decapping enzyme complex catalytic subunit [K12613; EC 3.6.1.62]
* KLTH0H01562g: DExD/H-box ATP-dependent RNA helicase DHH1 [K12614; EC 5.6.2.7]
* KLTH0H13948g: KLTH0H13948p [K12615]
* KLTH0A06974g: KLTH0A06974p [K12617]
* KLTH0E07062g: chromatin-binding exonuclease XRN1 [K12618; EC 3.1.13.-]
* KLTH0F17116g: ssRNA exonuclease RAT1 [K12619; EC 3.1.13.-]
* KLTH0F06028g: KLTH0F06028p [K12620]
* KLTH0H08008g: Sm-like protein LSM2 [K12621]
* KLTH0D16082g: U4/U6-U5 snRNP complex subunit LSM3 [K12622]
* KLTH0C06248g: U6 snRNA complex subunit LSM4 [K12623]
* KLTH0H07612g: RNA-binding protein LSM5 [K12624]
* KLTH0F15620g: U4/U6-U5 snRNP complex subunit LSM6 [K12625]
* KLTH0B05896g: Sm-like protein LSM7 [K12626]
* KLTH0B01408g: U4/U6-U5 snRNP complex subunit LSM8 [K12627]
* KLTH0B08514g: phosphopyruvate hydratase ENO2 [K01689; EC 4.2.1.11]
* KLTH0A05874g: 6-phosphofructokinase subunit beta [K00850; EC 2.7.1.11]
* KLTH0B04576g: 6-phosphofructokinase subunit alpha [K00850; EC 2.7.1.11]
* KLTH0D13530g: Hsp70 family ATPase SSQ1 [K04043]
* KLTH0F06996g: Hsp70 family ATPase SSC1 [K04043]
* KLTH0C08008g: KLTH0C08008p [K04077; EC 5.6.1.7]
* KLTH0C10428g: chaperone ATPase HSP60 [K04077; EC 5.6.1.7]

The pathway described above: RNA degradation - Lachancea thermotolerans
KEGG pathway lth03018
Class: Genetic Information Processing > Folding, sorting and degradation
